One subsystem of Gut microbiome atlas model msp_0735, a genome-scale metabolic model of Monoglobus pectinilyticus (metagenomic species pangenome msp_0735): 9 reactions.
The model file names no subsystems; reactions are grouped by the subsystem or pathway that their identifiers have in BiGG, VMH, KEGG or MetaCyc, so a group may be only a fragment of its pathway.

- NH3 + Doxifluridine → H2O + H+ + 5'-Deoxy-5-fluorocytidine in the cytosol. 5'-deoxy-5-fluorocytidine aminohydrolase (EC 3.5.4.5), no gene assigned.
- PRPP + 5-FU → PPi + 5-Fluorouridine monophosphate in the cytosol. 5-fluorouridine monophosphate:diphosphate (EC 2.4.2.10), no gene assigned.
- ATP + 5-Fluorouridine ⇌ ADP + 5-Fluorouridine monophosphate in the cytosol. ATP:5-fluorouridine 5'-phosphotransferase (EC 2.7.1.48), no gene assigned.
- PRPP + Mercaptopurine ⇌ PPi + 6-Thioinosine 5'-monophosphate in the cytosol. 6-thioinosine 5'-monophosphate:diphosphate (EC 2.4.2.8), no gene assigned.
- H2O + NAD + 6-Thioinosine 5'-monophosphate ⇌ NADH + H+ + 6-Thioxanthine 5'-monophosphate in the cytosol. 6-thioinosine 5'-monophosphate:NAD+ oxidoreductase (EC 1.1.1.205), no gene assigned.
- PRPP + 6-Methylmercaptopurine → PPi + 6-Methylthioinosine-5'-monophosphate in the cytosol. 6-methylthiopurine 5'-monophosphate ribonucleotide:diphosphate (EC 2.4.2.8), no gene assigned.
- PRPP + Thioguanine ⇌ PPi + 6-Thioguanosine monophosphate in the cytosol. 6-thioguanosine monophosphate:diphosphate (EC 2.4.2.8), no gene assigned.
- PPi + AMP + L-Glutamate + H+ + 6-Thioguanosine monophosphate → H2O + ATP + L-Glutamine + 6-Thioxanthine 5'-monophosphate in the cytosol. 6-thioxanthine 5'-monophosphate:L-glutamine amido-ligase (EC 6.3.5.2), no gene assigned.
- H2O + SN-38G → Glucuronate + SN-38 in the cytosol. SN38 glucuronide glucuronosohydrolase (EC 3.2.1.31), no gene assigned.

Subsystem: Drug metabolism - other enzymes